# LOC103321285 targets (part 2 of 2)

Organism: Prunus mume
Source: PlantRegMap
Method: promoter scan with the factor's binding motif, no further support

Genes with the motif in their promoter, continued:
LOC103331980, LOC103331988, LOC103331993, LOC103331995, LOC103331999, LOC103332018, LOC103332019, LOC103332028, LOC103332029, LOC103332031, LOC103332041, LOC103332046, LOC103332059, LOC103332071, LOC103332085, LOC103332097, LOC103332099, LOC103332129, LOC103332140, LOC103332143, LOC103332145, LOC103332148, LOC103332151, LOC103332152, LOC103332154,
LOC103332158, LOC103332160, LOC103332161, LOC103332162, LOC103332163, LOC103332166, LOC103332182, LOC103332189, LOC103332196, LOC103332204, LOC103332207, LOC103332212, LOC103332235, LOC103332236, LOC103332241, LOC103332244, LOC103332245, LOC103332248, LOC103332252, LOC103332261, LOC103332266, LOC103332267, LOC103332276, LOC103332277, LOC103332294,
LOC103332297, LOC103332298, LOC103332308, LOC103332320, LOC103332351, LOC103332353, LOC103332354, LOC103332357, LOC103332360, LOC103332362, LOC103332364, LOC103332367, LOC103332374, LOC103332382, LOC103332385, LOC103332390, LOC103332391, LOC103332412, LOC103332419, LOC103332421, LOC103332425, LOC103332430, LOC103332437, LOC103332439, LOC103332443,
LOC103332445, LOC103332446, LOC103332460, LOC103332462, LOC103332463, LOC103332484, LOC103332506, LOC103332508, LOC103332521, LOC103332527, LOC103332533, LOC103332536, LOC103332547, LOC103332560, LOC103332564, LOC103332566, LOC103332575, LOC103332604, LOC103332614, LOC103332615, LOC103332632, LOC103332648, LOC103332651, LOC103332657, LOC103332660,
LOC103332662, LOC103332664, LOC103332673, LOC103332677, LOC103332702, LOC103332703, LOC103332728, LOC103332746, LOC103332748, LOC103332755, LOC103332756, LOC103332765, LOC103332770, LOC103332773, LOC103332791, LOC103332795, LOC103332799, LOC103332802, LOC103332803, LOC103332814, LOC103332815, LOC103332825, LOC103332827, LOC103332862, LOC103332873,
LOC103332874, LOC103332881, LOC103332887, LOC103332889, LOC103332896, LOC103332897, LOC103332902, LOC103332913, LOC103332922, LOC103332924, LOC103332927, LOC103332932, LOC103332934, LOC103332943, LOC103332946, LOC103332950, LOC103332951, LOC103332952, LOC103332962, LOC103332966, LOC103332980, LOC103332987, LOC103332996, LOC103332998, LOC103333000,
LOC103333002, LOC103333008, LOC103333016, LOC103333030, LOC103333031, LOC103333038, LOC103333040, LOC103333041, LOC103333046, LOC103333052, LOC103333053, LOC103333059, LOC103333066, LOC103333068, LOC103333071, LOC103333083, LOC103333100, LOC103333103, LOC103333117, LOC103333119, LOC103333131, LOC103333132, LOC103333143, LOC103333144, LOC103333145,
LOC103333148, LOC103333149, LOC103333150, LOC103333151, LOC103333163, LOC103333182, LOC103333184, LOC103333193, LOC103333194, LOC103333197, LOC103333203, LOC103333207, LOC103333210, LOC103333212, LOC103333225, LOC103333231, LOC103333232, LOC103333239, LOC103333240, LOC103333241, LOC103333257, LOC103333258, LOC103333271, LOC103333287, LOC103333292,
LOC103333303, LOC103333324, LOC103333329, LOC103333331, LOC103333333, LOC103333351, LOC103333367, LOC103333370, LOC103333375, LOC103333380, LOC103333394, LOC103333396, LOC103333398, LOC103333401, LOC103333404, LOC103333410, LOC103333414, LOC103333422, LOC103333430, LOC103333440, LOC103333449, LOC103333453, LOC103333459, LOC103333464, LOC103333465,
LOC103333472, LOC103333477, LOC103333478, LOC103333480, LOC103333486, LOC103333489, LOC103333491, LOC103333494, LOC103333498, LOC103333501, LOC103333510, LOC103333513, LOC103333514, LOC103333519, LOC103333520, LOC103333523, LOC103333527, LOC103333532, LOC103333546, LOC103333558, LOC103333559, LOC103333575, LOC103333587, LOC103333592, LOC103333598,
LOC103333603, LOC103333609, LOC103333614, LOC103333619, LOC103333621, LOC103333623, LOC103333624, LOC103333629, LOC103333639, LOC103333642, LOC103333644, LOC103333650, LOC103333656, LOC103333665, LOC103333666, LOC103333672, LOC103333683, LOC103333685, LOC103333687, LOC103333692, LOC103333696, LOC103333698, LOC103333704, LOC103333711, LOC103333712,
LOC103333713, LOC103333718, LOC103333719, LOC103333726, LOC103333734, LOC103333751, LOC103333752, LOC103333756, LOC103333774, LOC103333776, LOC103333778, LOC103333779, LOC103333788, LOC103333801, LOC103333804, LOC103333807, LOC103333818, LOC103333824, LOC103333826, LOC103333835, LOC103333848, LOC103333858, LOC103333862, LOC103333874, LOC103333876,
LOC103333877, LOC103333886, LOC103333894, LOC103333895, LOC103333897, LOC103333909, LOC103333918, LOC103333942, LOC103333951, LOC103333954, LOC103333969, LOC103333973, LOC103333979, LOC103333983, LOC103333989, LOC103333998, LOC103334003, LOC103334006, LOC103334007, LOC103334008, LOC103334016, LOC103334029, LOC103334030, LOC103334031, LOC103334032,
LOC103334037, LOC103334039, LOC103334041, LOC103334043, LOC103334056, LOC103334070, LOC103334084, LOC103334085, LOC103334091, LOC103334092, LOC103334104, LOC103334119, LOC103334127, LOC103334142, LOC103334144, LOC103334149, LOC103334157, LOC103334158, LOC103334164, LOC103334169, LOC103334186, LOC103334189, LOC103334206, LOC103334208, LOC103334213,
LOC103334244, LOC103334245, LOC103334246, LOC103334259, LOC103334264, LOC103334265, LOC103334270, LOC103334271, LOC103334285, LOC103334311, LOC103334313, LOC103334322, LOC103334329, LOC103334333, LOC103334334, LOC103334335, LOC103334342, LOC103334346, LOC103334350, LOC103334354, LOC103334357, LOC103334358, LOC103334359, LOC103334361, LOC103334374,
LOC103334379, LOC103334381, LOC103334387, LOC103334388, LOC103334401, LOC103334403, LOC103334407, LOC103334412, LOC103334415, LOC103334420, LOC103334422, LOC103334425, LOC103334427, LOC103334428, LOC103334431, LOC103334432, LOC103334436, LOC103334438, LOC103334443, LOC103334447, LOC103334454, LOC103334458, LOC103334461, LOC103334466, LOC103334470,
LOC103334474, LOC103334480, LOC103334488, LOC103334492, LOC103334498, LOC103334499, LOC103334505, LOC103334525, LOC103334529, LOC103334541, LOC103334551, LOC103334564, LOC103334575, LOC103334583, LOC103334591, LOC103334596, LOC103334615, LOC103334626, LOC103334635, LOC103334658, LOC103334680, LOC103334684, LOC103334688, LOC103334692, LOC103334696,
LOC103334703, LOC103334716, LOC103334747, LOC103334776, LOC103334777, LOC103334780, LOC103334813, LOC103334816, LOC103334818, LOC103334828, LOC103334831, LOC103334834, LOC103334835, LOC103334842, LOC103334850, LOC103334856, LOC103334863, LOC103334868, LOC103334872, LOC103334873, LOC103334878, LOC103334888, LOC103334893, LOC103334898, LOC103334906,
LOC103334918, LOC103334921, LOC103334923, LOC103334944, LOC103334946, LOC103334948, LOC103334949, LOC103334959, LOC103334964, LOC103334970, LOC103334973, LOC103334977, LOC103334979, LOC103334982, LOC103335001, LOC103335009, LOC103335012, LOC103335027, LOC103335029, LOC103335040, LOC103335041, LOC103335043, LOC103335056, LOC103335063, LOC103335068,
LOC103335074, LOC103335079, LOC103335087, LOC103335088, LOC103335099, LOC103335103, LOC103335106, LOC103335118, LOC103335120, LOC103335124, LOC103335125, LOC103335126, LOC103335133, LOC103335135, LOC103335141, LOC103335142, LOC103335145, LOC103335152, LOC103335161, LOC103335182, LOC103335189, LOC103335194, LOC103335208, LOC103335216, LOC103335232,
LOC103335234, LOC103335239, LOC103335247, LOC103335248, LOC103335250, LOC103335252, LOC103335253, LOC103335255, LOC103335256, LOC103335274, LOC103335276, LOC103335277, LOC103335291, LOC103335292, LOC103335293, LOC103335299, LOC103335302, LOC103335307, LOC103335311, LOC103335313, LOC103335314, LOC103335316, LOC103335319, LOC103335320, LOC103335331,
LOC103335337, LOC103335345, LOC103335346, LOC103335347, LOC103335361, LOC103335363, LOC103335370, LOC103335389, LOC103335391, LOC103335394, LOC103335403, LOC103335413, LOC103335423, LOC103335424, LOC103335430, LOC103335451, LOC103335454, LOC103335460, LOC103335462, LOC103335463, LOC103335464, LOC103335466, LOC103335470, LOC103335472, LOC103335493,
LOC103335495, LOC103335496, LOC103335507, LOC103335508, LOC103335510, LOC103335511, LOC103335532, LOC103335539, LOC103335545, LOC103335547, LOC103335554, LOC103335555, LOC103335558, LOC103335567, LOC103335573, LOC103335577, LOC103335595, LOC103335596, LOC103335599, LOC103335604, LOC103335606, LOC103335611, LOC103335612, LOC103335620, LOC103335624,
LOC103335625, LOC103335627, LOC103335629, LOC103335643, LOC103335648, LOC103335655, LOC103335656, LOC103335657, LOC103335659, LOC103335660, LOC103335669, LOC103335672, LOC103335678, LOC103335680, LOC103335682, LOC103335684, LOC103335686, LOC103335692, LOC103335701, LOC103335702, LOC103335705, LOC103335708, LOC103335719, LOC103335721, LOC103335722,
LOC103335724, LOC103335729, LOC103335736, LOC103335740, LOC103335741, LOC103335754, LOC103335760, LOC103335763, LOC103335764, LOC103335771, LOC103335773, LOC103335779, LOC103335802, LOC103335808, LOC103335809, LOC103335818, LOC103335820, LOC103335821, LOC103335826, LOC103335848, LOC103335857, LOC103335861, LOC103335868, LOC103335875, LOC103335878,
LOC103335880, LOC103335885, LOC103335888, LOC103335890, LOC103335894, LOC103335898, LOC103335903, LOC103335905, LOC103335907, LOC103335908, LOC103335912, LOC103335913, LOC103335914, LOC103335915, LOC103335916, LOC103335920, LOC103335928, LOC103335932, LOC103335940, LOC103335942, LOC103335958, LOC103335963, LOC103336000, LOC103336008, LOC103336012,
LOC103336033, LOC103336045, LOC103336047, LOC103336053, LOC103336060, LOC103336061, LOC103336070, LOC103336074, LOC103336079, LOC103336082, LOC103336084, LOC103336097, LOC103336100, LOC103336110, LOC103336113, LOC103336124, LOC103336136, LOC103336141, LOC103336142, LOC103336147, LOC103336148, LOC103336165, LOC103336168, LOC103336170, LOC103336173,
LOC103336186, LOC103336207, LOC103336209, LOC103336218, LOC103336230, LOC103336239, LOC103336248, LOC103336267, LOC103336268, LOC103336269, LOC103336288, LOC103336292, LOC103336300, LOC103336305, LOC103336311, LOC103336315, LOC103336323, LOC103336325, LOC103336328, LOC103336331, LOC103336336, LOC103336361, LOC103336363, LOC103336368, LOC103336373,
LOC103336377, LOC103336379, LOC103336384, LOC103336385, LOC103336386, LOC103336388, LOC103336392, LOC103336393, LOC103336394, LOC103336406, LOC103336409, LOC103336413, LOC103336441, LOC103336448, LOC103336452, LOC103336454, LOC103336460, LOC103336462, LOC103336466, LOC103336472, LOC103336474, LOC103336476, LOC103336479, LOC103336484, LOC103336488,
LOC103336489, LOC103336507, LOC103336508, LOC103336511, LOC103336530, LOC103336533, LOC103336536, LOC103336538, LOC103336541, LOC103336554, LOC103336564, LOC103336569, LOC103336577, LOC103336586, LOC103336589, LOC103336591, LOC103336592, LOC103336593, LOC103336601, LOC103336608, LOC103336611, LOC103336613, LOC103336614, LOC103336621, LOC103336623,
LOC103336635, LOC103336639, LOC103336641, LOC103336644, LOC103336650, LOC103336654, LOC103336657, LOC103336659, LOC103336661, LOC103336663, LOC103336669, LOC103336673, LOC103336674, LOC103336676, LOC103336682, LOC103336683, LOC103336685, LOC103336687, LOC103336688, LOC103336691, LOC103336692, LOC103336696, LOC103336704, LOC103336706, LOC103336707,
LOC103336716, LOC103336718, LOC103336722, LOC103336725, LOC103336735, LOC103336742, LOC103336758, LOC103336768, LOC103336774, LOC103336779, LOC103336794, LOC103336796, LOC103336806, LOC103336808, LOC103336825, LOC103336827, LOC103336831, LOC103336832, LOC103336837, LOC103336839, LOC103336847, LOC103336849, LOC103336863, LOC103336866, LOC103336871,
LOC103336874, LOC103336875, LOC103336879, LOC103336880, LOC103336881, LOC103336882, LOC103336889, LOC103336896, LOC103336906, LOC103336921, LOC103336972, LOC103336973, LOC103336978, LOC103336985, LOC103336987, LOC103336994, LOC103337006, LOC103337017, LOC103337022, LOC103337031, LOC103337033, LOC103337037, LOC103337040, LOC103337044, LOC103337055,
LOC103337058, LOC103337060, LOC103337073, LOC103337074, LOC103337081, LOC103337083, LOC103337088, LOC103337089, LOC103337096, LOC103337098, LOC103337105, LOC103337113, LOC103337119, LOC103337127, LOC103337130, LOC103337135, LOC103337136, LOC103337146, LOC103337152, LOC103337154, LOC103337160, LOC103337175, LOC103337178, LOC103337179, LOC103337182,
LOC103337198, LOC103337200, LOC103337214, LOC103337218, LOC103337222, LOC103337229, LOC103337238, LOC103337263, LOC103337270, LOC103337284, LOC103337300, LOC103337307, LOC103337318, LOC103337334, LOC103337339, LOC103337372, LOC103337376, LOC103337379, LOC103337381, LOC103337388, LOC103337390, LOC103337393, LOC103337396, LOC103337404, LOC103337406,
LOC103337411, LOC103337412, LOC103337416, LOC103337418, LOC103337420, LOC103337422, LOC103337435, LOC103337439, LOC103337443, LOC103337462, LOC103337463, LOC103337467, LOC103337482, LOC103337518, LOC103337532, LOC103337542, LOC103337543, LOC103337561, LOC103337569, LOC103337583, LOC103337594, LOC103337605, LOC103337607, LOC103337608, LOC103337640,
LOC103337642, LOC103337643, LOC103337648, LOC103337651, LOC103337653, LOC103337661, LOC103337662, LOC103337674, LOC103337681, LOC103337682, LOC103337695, LOC103337736, LOC103337740, LOC103337747, LOC103337748, LOC103337755, LOC103337761, LOC103337772, LOC103337774, LOC103337799, LOC103337803, LOC103337808, LOC103337818, LOC103337833, LOC103337836,
LOC103337839, LOC103337846, LOC103337861, LOC103337866, LOC103337872, LOC103337875, LOC103337879, LOC103337891, LOC103337892, LOC103337893, LOC103337901, LOC103337903, LOC103337904, LOC103337908, LOC103337919, LOC103337929, LOC103337931, LOC103337934, LOC103337957, LOC103337958, LOC103337959, LOC103337961, LOC103337962, LOC103337965, LOC103337966,
LOC103337969, LOC103337972, LOC103337976, LOC103337978, LOC103337989, LOC103337991, LOC103337995, LOC103337996, LOC103337998, LOC103338001, LOC103338006, LOC103338011, LOC103338016, LOC103338019, LOC103338023, LOC103338031, LOC103338040, LOC103338041, LOC103338042, LOC103338055, LOC103338066, LOC103338071, LOC103338072, LOC103338078, LOC103338094,
LOC103338101, LOC103338103, LOC103338106, LOC103338111, LOC103338112, LOC103338113, LOC103338124, LOC103338126, LOC103338141, LOC103338143, LOC103338144, LOC103338146, LOC103338148, LOC103338149, LOC103338161, LOC103338167, LOC103338176, LOC103338177, LOC103338198, LOC103338203, LOC103338206, LOC103338222, LOC103338228, LOC103338230, LOC103338232,
LOC103338237, LOC103338243, LOC103338244, LOC103338247, LOC103338256, LOC103338263, LOC103338287, LOC103338296, LOC103338307, LOC103338309, LOC103338316, LOC103338321, LOC103338331, LOC103338335, LOC103338338, LOC103338352, LOC103338375, LOC103338377, LOC103338378, LOC103338380, LOC103338381, LOC103338389, LOC103338407, LOC103338408, LOC103338417,
LOC103338418, LOC103338423, LOC103338428, LOC103338434, LOC103338439, LOC103338440, LOC103338441, LOC103338447, LOC103338449, LOC103338454, LOC103338483, LOC103338488, LOC103338492, LOC103338493, LOC103338505, LOC103338508, LOC103338514, LOC103338518, LOC103338520, LOC103338523, LOC103338524, LOC103338525, LOC103338529, LOC103338530, LOC103338532,
LOC103338539, LOC103338540, LOC103338543, LOC103338558, LOC103338565, LOC103338571, LOC103338576, LOC103338591, LOC103338595, LOC103338600, LOC103338603, LOC103338623, LOC103338626, LOC103338631, LOC103338655, LOC103338669, LOC103338686, LOC103338687, LOC103338690, LOC103338702, LOC103338711, LOC103338716, LOC103338730, LOC103338731, LOC103338761,
LOC103338765, LOC103338766, LOC103338769, LOC103338792, LOC103338793, LOC103338800, LOC103338805, LOC103338808, LOC103338810, LOC103338816, LOC103338820, LOC103338822, LOC103338826, LOC103338853, LOC103338858, LOC103338859, LOC103338862, LOC103338863, LOC103338868, LOC103338887, LOC103338888, LOC103338901, LOC103338915, LOC103338933, LOC103338938,
LOC103338957, LOC103338966, LOC103338967, LOC103338974, LOC103338982, LOC103338984, LOC103338988, LOC103339003, LOC103339011, LOC103339013, LOC103339022, LOC103339030, LOC103339032, LOC103339035, LOC103339037, LOC103339042, LOC103339045, LOC103339047, LOC103339048, LOC103339052, LOC103339063, LOC103339068, LOC103339083, LOC103339085, LOC103339096,
LOC103339103, LOC103339104, LOC103339106, LOC103339107, LOC103339109, LOC103339116, LOC103339127, LOC103339136, LOC103339143, LOC103339152, LOC103339154, LOC103339158, LOC103339159, LOC103339171, LOC103339173, LOC103339180, LOC103339181, LOC103339184, LOC103339196, LOC103339197, LOC103339202, LOC103339203, LOC103339217, LOC103339227, LOC103339234,
LOC103339239, LOC103339240, LOC103339248, LOC103339254, LOC103339260, LOC103339262, LOC103339287, LOC103339292, LOC103339300, LOC103339302, LOC103339303, LOC103339312, LOC103339317, LOC103339320, LOC103339328, LOC103339331, LOC103339336, LOC103339341, LOC103339356, LOC103339375, LOC103339382, LOC103339384, LOC103339389, LOC103339396, LOC103339398,
LOC103339412, LOC103339413, LOC103339415, LOC103339425, LOC103339427, LOC103339436, LOC103339439, LOC103339440, LOC103339445, LOC103339453, LOC103339460, LOC103339465, LOC103339470, LOC103339471, LOC103339478, LOC103339502, LOC103339524, LOC103339526, LOC103339537, LOC103339540, LOC103339547, LOC103339549, LOC103339552, LOC103339568, LOC103339572,
LOC103339575, LOC103339576, LOC103339585, LOC103339588, LOC103339592, LOC103339593, LOC103339594, LOC103339596, LOC103339602, LOC103339608, LOC103339613, LOC103339614, LOC103339615, LOC103339621, LOC103339623, LOC103339624, LOC103339643, LOC103339651, LOC103339666, LOC103339695, LOC103339709, LOC103339718, LOC103339723, LOC103339727, LOC103339732,
LOC103339745, LOC103339752, LOC103339760, LOC103339767, LOC103339768, LOC103339801, LOC103339803, LOC103339807, LOC103339812, LOC103339823, LOC103339843, LOC103339844, LOC103339849, LOC103339858, LOC103339865, LOC103339871, LOC103339877, LOC103339881, LOC103339898, LOC103339902, LOC103339903, LOC103339928, LOC103339929, LOC103339943, LOC103339953,
LOC103339959, LOC103339969, LOC103339977, LOC103339986, LOC103339999, LOC103340002, LOC103340003, LOC103340013, LOC103340029, LOC103340030, LOC103340035, LOC103340063, LOC103340064, LOC103340069, LOC103340070, LOC103340082, LOC103340089, LOC103340091, LOC103340101, LOC103340114, LOC103340120, LOC103340126, LOC103340128, LOC103340141, LOC103340149,
LOC103340158, LOC103340164, LOC103340174, LOC103340177, LOC103340185, LOC103340188, LOC103340193, LOC103340205, LOC103340210, LOC103340211, LOC103340215, LOC103340245, LOC103340254, LOC103340255, LOC103340263, LOC103340275, LOC103340278, LOC103340288, LOC103340317, LOC103340321, LOC103340336, LOC103340340, LOC103340341, LOC103340345, LOC103340353,
LOC103340358, LOC103340364, LOC103340367, LOC103340370, LOC103340376, LOC103340382, LOC103340384, LOC103340390, LOC103340391, LOC103340394, LOC103340402, LOC103340427, LOC103340434, LOC103340436, LOC103340454, LOC103340474, LOC103340477, LOC103340481, LOC103340483, LOC103340495, LOC103340526, LOC103340544, LOC103340548, LOC103340553, LOC103340560,
LOC103340570, LOC103340578, LOC103340591, LOC103340593, LOC103340602, LOC103340603, LOC103340605, LOC103340606, LOC103340607, LOC103340613, LOC103340623, LOC103340632, LOC103340635, LOC103340636, LOC103340640, LOC103340646, LOC103340647, LOC103340652, LOC103340664, LOC103340668, LOC103340676, LOC103340677, LOC103340678, LOC103340679, LOC103340681,
LOC103340683, LOC103340685, LOC103340687, LOC103340693, LOC103340695, LOC103340707, LOC103340710, LOC103340738, LOC103340739, LOC103340757, LOC103340758, LOC103340764, LOC103340773, LOC103340774, LOC103340784, LOC103340787, LOC103340801, LOC103340804, LOC103340809, LOC103340826, LOC103340834, LOC103340841, LOC103340864, LOC103340865, LOC103340883,
LOC103340891, LOC103340893, LOC103340896, LOC103340897, LOC103340913, LOC103340916, LOC103340918, LOC103340923, LOC103340929, LOC103340939, LOC103340941, LOC103340949, LOC103340953, LOC103340954, LOC103340958, LOC103340966, LOC103340972, LOC103340986, LOC103340988, LOC103340994, LOC103341011, LOC103341013, LOC103341022, LOC103341023, LOC103341024,
LOC103341033, LOC103341039, LOC103341047, LOC103341048, LOC103341050, LOC103341052, LOC103341058, LOC103341073, LOC103341078, LOC103341080, LOC103341084, LOC103341088, LOC103341107, LOC103341109, LOC103341112, LOC103341114, LOC103341122, LOC103341126, LOC103341132, LOC103341134, LOC103341139, LOC103341142, LOC103341145, LOC103341146, LOC103341151,
LOC103341153, LOC103341155, LOC103341156, LOC103341158, LOC103341163, LOC103341176, LOC103341182, LOC103341195, LOC103341196, LOC103341201, LOC103341202, LOC103341207, LOC103341208, LOC103341224, LOC103341251, LOC103341270, LOC103341278, LOC103341279, LOC103341282, LOC103341286, LOC103341311, LOC103341314, LOC103341321, LOC103341325, LOC103341331,
LOC103341333, LOC103341337, LOC103341338, LOC103341339, LOC103341340, LOC103341346, LOC103341350, LOC103341351, LOC103341365, LOC103341371, LOC103341381, LOC103341382, LOC103341384, LOC103341401, LOC103341402, LOC103341404, LOC103341406, LOC103341410, LOC103341421, LOC103341426, LOC103341431, LOC103341432, LOC103341433, LOC103341437, LOC103341438,
LOC103341451, LOC103341454, LOC103341470, LOC103341479, LOC103341480, LOC103341483, LOC103341486, LOC103341488, LOC103341495, LOC103341496, LOC103341508, LOC103341515, LOC103341521, LOC103341523, LOC103341529, LOC103341547, LOC103341548, LOC103341551, LOC103341557, LOC103341558, LOC103341561, LOC103341563, LOC103341564, LOC103341576, LOC103341590,
LOC103341593, LOC103341594, LOC103341601, LOC103341607, LOC103341624, LOC103341627, LOC103341633, LOC103341649, LOC103341660, LOC103341661, LOC103341663, LOC103341676, LOC103341681, LOC103341686, LOC103341691, LOC103341692, LOC103341730, LOC103341731, LOC103341734, LOC103341742, LOC103341747, LOC103341766, LOC103341776, LOC103341781, LOC103341782,
LOC103341788, LOC103341793, LOC103341798, LOC103341801, LOC103341803, LOC103341807, LOC103341808, LOC103341818, LOC103341820, LOC103341823, LOC103341824, LOC103341826, LOC103341839, LOC103341841, LOC103341847, LOC103341864, LOC103341867, LOC103341868, LOC103341887, LOC103341918, LOC103341920, LOC103341925, LOC103341926, LOC103341928, LOC103341932,
LOC103341938, LOC103341939, LOC103341953, LOC103341968, LOC103341970, LOC103341971, LOC103341972, LOC103341977, LOC103341981, LOC103341998, LOC103342000, LOC103342014, LOC103342019, LOC103342025, LOC103342026, LOC103342037, LOC103342042, LOC103342044, LOC103342051, LOC103342052, LOC103342053, LOC103342055, LOC103342060, LOC103342071, LOC103342074,
LOC103342077, LOC103342087, LOC103342102, LOC103342106, LOC103342107, LOC103342108, LOC103342112, LOC103342117, LOC103342122, LOC103342124, LOC103342129, LOC103342132, LOC103342134, LOC103342137, LOC103342143, LOC103342148, LOC103342149, LOC103342151, LOC103342152, LOC103342155, LOC103342159, LOC103342162, LOC103342194, LOC103342198, LOC103342199,
LOC103342200, LOC103342209, LOC103342227, LOC103342230, LOC103342239, LOC103342246, LOC103342247, LOC103342253, LOC103342264, LOC103342277, LOC103342290, LOC103342296, LOC103342312, LOC103342313, LOC103342314, LOC103342320, LOC103342322, LOC103342327, LOC103342337, LOC103342338, LOC103342339, LOC103342360, LOC103342365, LOC103342370, LOC103342372,
LOC103342378, LOC103342380, LOC103342382, LOC103342391, LOC103342394, LOC103342399, LOC103342408, LOC103342411, LOC103342418, LOC103342420, LOC103342426, LOC103342432, LOC103342436, LOC103342438, LOC103342459, LOC103342463, LOC103342466, LOC103342467, LOC103342479, LOC103342483, LOC103342484, LOC103342485, LOC103342486, LOC103342492, LOC103342497,
LOC103342506, LOC103342507, LOC103342509, LOC103342514, LOC103342518, LOC103342522, LOC103342531, LOC103342559, LOC103342560, LOC103342572, LOC103342578, LOC103342602, LOC103342613, LOC103342625, LOC103342636, LOC103342654, LOC103342673, LOC103342681, LOC103342682, LOC103342688, LOC103342700, LOC103342708, LOC103342714, LOC103342716, LOC103342718,
LOC103342719, LOC103342720, LOC103342722, LOC103342725, LOC103342728, LOC103342734, LOC103342735, LOC103342750, LOC103342752, LOC103342761, LOC103342765, LOC103342774, LOC103342776, LOC103342777, LOC103342796, LOC103342797, LOC103342811, LOC103342812, LOC103342820, LOC103342821, LOC103342832, LOC103342841, LOC103342854, LOC103342876, LOC103342892,
LOC103342893, LOC103342901, LOC103342911, LOC103342918, LOC103342925, LOC103342929, LOC103342940, LOC103342943, LOC103342952, LOC103342954, LOC103342964, LOC103342965, LOC103342969, LOC103342972, LOC103342986, LOC103342987, LOC103342988, LOC103342994, LOC103342995, LOC103342999, LOC103343003, LOC103343007, LOC103343014, LOC103343017, LOC103343018,
LOC103343024, LOC103343025, LOC103343028, LOC103343041, LOC103343072, LOC103343089, LOC103343099, LOC103343100, LOC103343104, LOC103343131, LOC103343146, LOC103343148, LOC103343167, LOC103343177, LOC103343178, LOC103343180, LOC103343186, LOC103343188, LOC103343205, LOC103343215, LOC103343252, LOC103343259, LOC103343262, LOC103343265, LOC103343268,
LOC103343273, LOC103343274, LOC103343281, LOC103343282, LOC103343283, LOC103343286, LOC103343291, LOC103343292, LOC103343298, LOC103343299, LOC103343301, LOC103343328, LOC103343330, LOC103343332, LOC103343360, LOC103343370, LOC103343376, LOC103343380, LOC103343399, LOC103343419, LOC103343428, LOC103343469, LOC103343472, LOC103343473, LOC103343483,
LOC103343492, LOC103343496, LOC103343501, LOC103343503, LOC103343504, LOC103343506, LOC103343507, LOC103343515, LOC103343517, LOC103343520, LOC103343539, LOC103343547, LOC103343555, LOC103343562, LOC103343570, LOC103343574, LOC103343590, LOC103343603, LOC103343606, LOC103343621, LOC103343632, LOC103343633, LOC103343646, LOC103343651, LOC103343654,
LOC103343659, LOC103343660, LOC103343669, LOC103343670, LOC103343680, LOC103343681, LOC103343686, LOC103343689, LOC103343703, LOC103343709, LOC103343716, LOC103343720, LOC103343727, LOC103343735, LOC103343736, LOC103343742, LOC103343743, LOC103343746, LOC103343747, LOC103343755, LOC103343758, LOC103343771, LOC103343783, LOC103343787, LOC103343798,
LOC103343816, LOC103343820, LOC103343824, LOC103343828, LOC103343836, LOC103343840, LOC103343841, LOC103343847, LOC103343858, LOC103343867, LOC103343885, LOC103343888, LOC103343890, LOC103343905, LOC103343914, LOC103343945, LOC103343950, LOC103343966, LOC103343967, LOC103343970, LOC103343971, LOC103343972, LOC103343977, LOC103343987, LOC103343996,
LOC103344001, LOC103344018, LOC103344028, LOC103344052, LOC103344060, LOC103344067, LOC103344071, LOC103344074, LOC103344087, LOC103344088, LOC103344100, LOC103344109, LOC103344121, LOC103344136, LOC103344138, LOC103344140, LOC103344143, LOC103344153, LOC103344156, LOC103344163, LOC103344166, LOC103344169, LOC103344172, LOC103344174, LOC103344225,
LOC103344241, LOC103344252, LOC103344279, LOC103344302, LOC103344314, LOC103344324, LOC103344330, LOC103344331, LOC103344336, LOC103344347, LOC103344359, LOC103344362, LOC103344364, LOC103344380, LOC103344438, LOC103344451, LOC103344474, LOC103344486, LOC103344488, LOC103344489, LOC103344500, LOC103344503, LOC103344507, LOC103344515, LOC103344517,
LOC103344519, LOC103344527, LOC103344529, LOC103344542, LOC103344547, LOC103344550, LOC103344572, LOC103344588, LOC103344589, LOC103344601, LOC103344611, LOC103344614, LOC103344617, LOC103344628, LOC103344629, LOC103344645, LOC103344649, LOC103344651, LOC103344652, LOC103344670, LOC103344672, LOC103344683, LOC103344693, LOC103344695, LOC103344696,
LOC103344713, LOC107880070, LOC107880071, LOC107880078, LOC107880086, LOC107880095, LOC107880096, LOC107880110, LOC107880120, LOC107880121, LOC107880153, LOC107880155, LOC107880159, LOC107880236, LOC107880251, LOC107880255, LOC107880257, LOC107880266, LOC107880272, LOC107880285, LOC107880298, LOC107880311, LOC107880313, LOC107880324, LOC107880339,
LOC107880352, LOC107880355, LOC107880356, LOC107880358, LOC107880401, LOC107880408, LOC107880414, LOC107880415, LOC107880435, LOC107880441, LOC107880449, LOC107880455, LOC107880469, LOC107880474, LOC107880475, LOC107880476, LOC107880485, LOC107880486, LOC107880499, LOC107880504, LOC107880513, LOC107880515, LOC107880518, LOC107880537, LOC107880544,
LOC107880549, LOC107880551, LOC107880553, LOC107880556, LOC107880561, LOC107880635, LOC107880652, LOC107880660, LOC107880698, LOC107880715, LOC107880722, LOC107880739, LOC107880764, LOC107880771, LOC107880776, LOC107880777, LOC107880798, LOC107880800, LOC107880803, LOC107880813, LOC107880822, LOC107880828, LOC107880876, LOC107880916, LOC107880930,
LOC107880935, LOC107880956, LOC107880971, LOC107880973, LOC107880980, LOC107880990, LOC107880995, LOC107881004, LOC107881009, LOC107881014, LOC107881020, LOC107881075, LOC107881076, LOC107881096, LOC107881107, LOC107881114, LOC107881122, LOC107881137, LOC107881149, LOC107881174, LOC107881178, LOC107881182, LOC107881190, LOC107881192, LOC107881193,
LOC107881194, LOC107881200, LOC107881206, LOC107881207, LOC107881216, LOC107881218, LOC107881225, LOC107881227, LOC107881240, LOC107881242, LOC107881250, LOC107881251, LOC107881255, LOC107881263, LOC107881313, LOC107881321, LOC107881335, LOC107881337, LOC107881339, LOC107881340, LOC107881341, LOC107881343, LOC107881345, LOC107881360, LOC107881362,
LOC107881373, LOC107881375, LOC107881383, LOC107881384, LOC107881388, LOC107881394, LOC107881395, LOC107881397, LOC107881398, LOC107881407, LOC107881412, LOC107881414, LOC107881442, LOC107881443, LOC107881453, LOC107881455, LOC107881462, LOC107881465, LOC107881472, LOC107881485, LOC107881492, LOC107881494, LOC107881534, LOC107881543, LOC107881552,
LOC107881556, LOC107881557, LOC107881584, LOC107881587, LOC107881611, LOC107881615, LOC107881616, LOC107881617, LOC107881619, LOC107881620, LOC107881623, LOC107881671, LOC107881680, LOC107881704, LOC107881705, LOC107881707, LOC107881717, LOC107881718, LOC107881730, LOC107881731, LOC107881732, LOC107881736, LOC107881742, LOC107881743, LOC107881753,
LOC107881795, LOC107881797, LOC107881803, LOC107881817, LOC107881819, LOC107881830, LOC107881839, LOC107881859, LOC107881863, LOC107881870, LOC107881888, LOC107881922, LOC107881928, LOC107881930, LOC107881932, LOC107881937, LOC107881938, LOC107881947, LOC107881955, LOC107881957, LOC107881965, LOC107881967, LOC107881968, LOC107881994, LOC107882016,
LOC107882020, LOC107882025, LOC107882029, LOC107882031, LOC107882049, LOC107882055, LOC107882058, LOC107882063, TRNAD-GUC, TRNAF-GAA, TRNAG-GCC, TRNAG-UCC, TRNAH-GUG, TRNAK-UUU, TRNAL-CAA, TRNAL-UAA, TRNAP-UGG, TRNAQ-UUG, TRNAR-ACG, TRNAR-UCG, TRNAS-AGA, TRNAT-AGU
